Clusters of the STRING functional association network
Organism: Drosophila melanogaster
Each line gives the genes, then the name.

CG14232, CG5989, cas, CG7512, CG7231 -> Transcription factor castor, and LETM1/MDM38-like
CG4763, CG13310, kra, CG14712, CG30100, CG42372, CG30046, mIF3 -> Mixed, incl. Ribosomal small subunit binding, and Peptide chain release factor class I superfamily
dyw, CG15773, CG32694, CG17974, CG13894, CG11353, CG32645, CG32625, CG9903, CG12990, CG14205, CG14219, CG13813, CG14153, CG31777, CG2991, CG14275, CG17906, CG15170, CG18530, CG7381, CG4576, CG10182, CG9698, CG8929, drd, CG34136, CG34217, CG10183, CG13404, CG42455, beat-Ib, CG17707, CG42673, CG16723, bbg, CG43672, CG30471, CG7201, CG13954, CG33494, CG5892, CG11854, CG12934, CG13325, CAH3, CG33939, CG33947 -> Mixed, incl. Acyltransferase family, and Domain of unknown function DUF753
dyw, CG15773, CG32694, CG17974, CG13894, CG11353, CG32645, CG32625, CG9903, CG12990, CG14205, CG14219, CG13813, CG2991, CG17906, CG15170, CG18530, CG7381, CG4576, CG10182, CG9698, CG8929, drd, CG34217, CG10183, CG13404, CG42455, beat-Ib, CG17707, CG42673, CG16723, bbg, CG43672, CG30471, CG7201, CG13954, CG5892, CG11854, CG12934, CG13325, CAH3 -> Mixed, incl. Acyltransferase family, and Domain of unknown function DUF753
dyw, CG32694, CG17974, CG13894, CG11353, CG32645, CG32625, CG12990, CG14205, CG14219, CG2991, CG18530, CG7381, CG4576, CG10182, CG9698, CG8929, drd, CG34217, CG10183, CG13404, CG42455, beat-Ib, CG17707, CG42673, CG16723, bbg, CG43672, CG30471, CG7201, CG13954, CG5892, CG11854, CG12934, CG13325, CAH3 -> Mixed, incl. Acyltransferase family, and Postsynaptic cytoskeleton organization
CG32694, CG13894, CG11353, CG32645, CG32625, CG12990, CG14205, CG14219, CG18530, CG7381, CG4576, CG10182, drd, CG10183, CG13404, CG42455, beat-Ib, CG17707, CG42673, CG16723, bbg, CG43672, CG30471, CG7201, CG13954, CG5892, CG11854, CAH3 -> Mixed, incl. Acyltransferase family, and Postsynaptic cytoskeleton organization
CG13894, CG11353, CG32645, CG12990, CG14205, CG4576, CG10182, drd, CG10183, beat-Ib, CG17707, CG16723, bbg, CG43672, CG30471, CG13954, CG5892, CAH3 -> Acyltransferase family, and HTH CenpB-type DNA-binding domain
CG11353, CG32645, CG12990, CG14205, CG4576, CG10182, CG17707, CG16723, CG30471, CG5892, CAH3 -> Acyltransferase family
CG12990, CG14205, CG4576, CG10182, CAH3 -> Acyltransferase family
CG13894, drd, beat-Ib, bbg, CG43672, CG13954 -> Mixed, incl. HTH CenpB-type DNA-binding domain, and Other interleukin signaling
CG32625, CG14219, CG18530, CG7381, CG7201, CG11854 -> Mixed, incl. EB domain, and U11-48K-like CHHC zinc finger
CG3857, Upf2, mago, Upf3, Pym, Upf1, pix, CG6729, Smg5, ranshi, RnpS1, Smg6, tsu, CG34334, Pnn, btz, eRF1, eRF3, Acn, nonC, Bin1 -> Nuclear-transcribed mRNA catabolic process, nonsense-mediated decay, and Regulation of transposition, DNA-mediated
CG3857, Upf2, Upf3, Upf1, pix, CG6729, Smg5, Smg6, eRF1, eRF3, nonC -> Nuclear-transcribed mRNA catabolic process, nonsense-mediated decay, and Translation release factor complex
dyw, CG17974, CG2991, CG9698, CG8929, CG34217, CG12934, CG13325 -> Mixed, incl. Regulation of circadian sleep/wake cycle, wakefulness, and Zinc finger, RING-CH-type
Upf2, Upf3, Upf1, Smg5, Smg6, nonC -> Est1/Ebs1-like, and Nuclear-transcribed mRNA catabolic process, nonsense-mediated decay
CG14153, CG14275, CG34136, CG33939, CG33947 -> Mixed, incl. Snake toxin-like superfamily
CG1791, Cpr11B, CG7423, CG7365, CG5157, CG8072, CG16820, CG13078, CG11656, CG33333, CG14332, CG7695, CG31200, CG31199, CG31207, CG13841, CG13618, CG11852, CG14258, CG14259, CG15554, CG6429, CG14457, CG34316, CG17929, CG14456, CG31189, CG5866, CG42822, CG42834, CG43091, CG16978, rdhB, CG5945, CG17107, CG1889, to, CG17105, CG7079, CG33946, CG10407, CG17189 -> Mixed, incl. Takeout superfamily, and Fibrinogen-like, C-terminal
CG1791, CG7423, CG7365, CG5157, CG16820, CG13078, CG11656, CG31200, CG31199, CG31207, CG13841, CG13618, CG11852, CG14258, CG14259, CG6429, CG14457, CG34316, CG17929, CG31189, CG43091, CG16978, rdhB, CG5945, CG1889, to, CG7079, CG10407, CG17189 -> Mixed, incl. Takeout superfamily, and Fibrinogen-like, C-terminal
CG1791, CG7423, CG7365, CG5157, CG16820, CG11656, CG31200, CG31199, CG31207, CG13841, CG13618, CG11852, CG14258, CG14259, CG14457, CG34316, CG31189, rdhB, CG5945, CG1889, to, CG7079, CG10407, CG17189 -> Takeout superfamily, and Phospholipase B
CG7423, CG7365, CG5157, CG16820, CG31207, CG13618, CG11852, CG14258, CG14259, CG14457, CG34316, CG31189, CG5945, to, CG7079, CG10407 -> Takeout superfamily
CG7365, CG16820, CG31207, CG13618, CG11852, CG14258, CG14457, CG31189, to, CG7079, CG10407 -> Juvenile hormone binding protein domains in insects.
CG31207, CG14258, CG31189, CG7079, CG10407 -> Juvenile hormone binding protein domains in insects.
CG7423, CG5157, CG14259, CG34316, CG5945 -> Mixed, incl. Haemolymph juvenile hormone binding protein (JHBP), and Regulation of barbed-end actin filament capping
CG1791, CG11656, CG31200, CG31199, CG13841, rdhB, CG1889 -> Mixed, incl. Fibrinogen-like, C-terminal, and NAD-retinol dehydrogenase activity
Cpr11B, CG33333, CG14332, CG7695, CG15554, CG14456, CG5866, CG42822, CG42834, CG17107, CG17105, CG33946 -> Mostly uncharacterized, incl. Kazal domain superfamily, and Protein of unknown function (DUF1091)
Cpr11B, CG33333, CG14332, CG15554, CG5866, CG42834, CG33946 -> Mostly uncharacterized, incl. Chitin-binding type R&R consensus
CG7695, CG14456, CG42822, CG17107, CG17105 -> Mixed, incl. Kazal domain superfamily, and Protein of unknown function (DUF1091)
l(2)k05819, CG10631, CG34313, CG6454, Fibp, CG6923 -> Mixed, incl. Regulation of protein targeting, and THAP-type zinc finger superfamily
CG18823, CG14785, CG2861, CG13594, CG12725, CG15056, CG6664, CG7213, CG1486, CG3251, CG7289, CG17650, CG13250, CG32432, opa, CG13771, CG13108, CG13144, CG4970, CG18518, Hr83, CG11983, Ravus, CG17625, CG8248, CG17977, CG34149, CG34219, CG34328, CAH6, CG32204, Duba, CG14829, CG14837, corn, CG14932, CG32259, CG18605, CG31601, CG30484, CG6996, CG5446, CG18131, CG13540, CG13561, CG14346, CG45066, CG6324, CG15579, CG45067 -> Mostly uncharacterized, incl. OTU-like cysteine protease, and BESS motif
CG13594, CG6664, CG1486, CG3251, CG7289, CG13250, CG32432, CG13108, CG13144, Hr83, CG11983, Ravus, CG8248, CG17977, CG34149, CG34219, CAH6, CG32204, Duba, CG14829, CG14837, CG5446, CG13561, CG45066, CG6324, CG45067 -> Mostly uncharacterized, incl. OTU-like cysteine protease, and BESS motif
CG1486, CG3251, CG7289, CG13250, CG32432, Hr83, Ravus, CG34149, CAH6, Duba, CG14837, CG5446, CG13561, CG6324 -> Mixed, incl. OTU-like cysteine protease, and Heat acclimation
CG1486, CG3251, CG7289, CG32432, CAH6, Duba, CG5446 -> Mixed, incl. OTU-like cysteine protease, and Heat acclimation
CG13594, CG13108, CG8248, CG34219, CG32204 -> Mixed, incl. Domain of unknown function DUF4802, and Protein of unknown function DUF4728
CG18823, CG14785, CG2861, CG12725, CG15056, CG7213, CG17650, opa, CG13771, CG4970, CG18518, CG17625, CG34328, corn, CG14932, CG32259, CG18605, CG31601, CG30484, CG6996, CG18131, CG13540, CG14346, CG15579 -> Mostly uncharacterized, incl. Hotdog acyl-CoA thioesterase (ACOT)-type domain, and Positive regulation of exocytosis
CG18823, CG2861, CG12725, CG15056, CG7213, CG17650, CG13771, CG4970, CG18518, CG17625, CG34328, CG14932, CG32259, CG18605, CG31601, CG30484, CG18131, CG13540, CG14346 -> Mostly uncharacterized, incl. Hotdog acyl-CoA thioesterase (ACOT)-type domain, and Domain of unknown function DUF4201
CG17650, CG4970, CG17625, CG14932, CG32259, CG18605, CG31601, CG18131, CG13540, CG14346 -> Mixed, incl. Domain of unknown function DUF4201, and Protein import into peroxisome matrix
CG17650, CG17625, CG14932, CG32259, CG13540 -> Mixed, incl. Sterile alpha motif domain
mago, Pym, ranshi, RnpS1, tsu, CG34334, Pnn, btz, Acn, Bin1 -> Exon-exon junction complex, and ASAP complex
CG18823, CG7213, CG13771, CG34328, CG30484 -> Mixed, incl. Hotdog acyl-CoA thioesterase (ACOT)-type domain, and RNA recognition motif
RnpS1, CG34334, Pnn, Acn, Bin1 -> ASAP complex, and Hedgehog signaling pathway
